Pathway: Fatty acid biosynthesis - Corynebacterium variabile
KEGG pathway cva00061
Organism: Corynebacterium variabile (Prokaryotes > Bacteria > Actinomycetota > Corynebacterium)
Projected from a reference pathway through KEGG orthologs, so not all of it need apply to this organism.
Class: Metabolism > Lipid metabolism

Fatty acid biosynthesis, elongation (module M00083, complete in this genome)
1. Acetyl-[acyl-carrier protein] + Malonyl-[acyl-carrier protein] => Acetoacetyl-[acp]. Acetyl-[acyl-carrier protein] + Malonyl-[acyl-carrier protein] <=> Acetoacetyl-[acp] + CO2 + Acyl-carrier protein (R04355, EC 2.3.1.-). Catalysed by fatty acid synthase, bacteria type: fas (CVAR_2516).
2. Acetoacetyl-[acp] <=> (3R)-3-Hydroxybutanoyl-[acyl-carrier protein]. (3R)-3-Hydroxybutanoyl-[acyl-carrier protein] + NADP+ <=> Acetoacetyl-[acp] + NADPH + H+ (R04533, EC 1.1.1.100, 2.3.1.-). Catalysed by 3-oxoacyl-[acyl-carrier protein] reductase: CVAR_1785, CVAR_1233, CVAR_2643; fatty acid synthase, bacteria type: fas.
3. (3R)-3-Hydroxybutanoyl-[acyl-carrier protein] <=> But-2-enoyl-[acyl-carrier protein]. (3R)-3-Hydroxybutanoyl-[acyl-carrier protein] <=> But-2-enoyl-[acyl-carrier protein] + H2O (R04428, EC 2.3.1.-). Catalysed by fatty acid synthase, bacteria type: fas.
4. But-2-enoyl-[acyl-carrier protein] <=> Butyryl-[acp]. Butyryl-[acp] + NAD+ <=> But-2-enoyl-[acyl-carrier protein] + NADH + H+ (R04429, EC 2.3.1.-). Catalysed by fatty acid synthase, bacteria type: fas.
5. Butyryl-[acp] + Malonyl-[acyl-carrier protein] => 3-Oxohexanoyl-[acp]. Butyryl-[acp] + Malonyl-[acyl-carrier protein] <=> 3-Oxohexanoyl-[acp] + CO2 + Acyl-carrier protein (R04952, EC 2.3.1.-). Catalysed by fatty acid synthase, bacteria type: fas.
6. 3-Oxohexanoyl-[acp] <=> (3R)-3-Hydroxyhexanoyl-[acyl-carrier protein]. (3R)-3-Hydroxyhexanoyl-[acyl-carrier protein] + NADP+ <=> 3-Oxohexanoyl-[acp] + NADPH + H+ (R04953, EC 1.1.1.100, 2.3.1.-). Catalysed by 3-oxoacyl-[acyl-carrier protein] reductase: CVAR_1785, CVAR_1233, CVAR_2643; fatty acid synthase, bacteria type: fas.
7. (3R)-3-Hydroxyhexanoyl-[acyl-carrier protein] <=> trans-Hex-2-enoyl-[acp]. (3R)-3-Hydroxyhexanoyl-[acyl-carrier protein] <=> trans-Hex-2-enoyl-[acp] + H2O (R04954, EC 2.3.1.-). Catalysed by fatty acid synthase, bacteria type: fas.
8. trans-Hex-2-enoyl-[acp] <=> Hexanoyl-[acp]. Hexanoyl-[acp] + NAD+ <=> trans-Hex-2-enoyl-[acp] + NADH + H+ (R04955, EC 2.3.1.-). Catalysed by fatty acid synthase, bacteria type: fas.
9. Hexanoyl-[acp] + Malonyl-[acyl-carrier protein] => 3-Oxooctanoyl-[acp]. Hexanoyl-[acp] + Malonyl-[acyl-carrier protein] <=> 3-Oxooctanoyl-[acp] + CO2 + Acyl-carrier protein (R04957, EC 2.3.1.-). Catalysed by fatty acid synthase, bacteria type: fas.
10. 3-Oxooctanoyl-[acp] <=> (3R)-3-Hydroxyoctanoyl-[acyl-carrier protein]. (3R)-3-Hydroxyoctanoyl-[acyl-carrier protein] + NADP+ <=> 3-Oxooctanoyl-[acp] + NADPH + H+ (R04536, EC 1.1.1.100, 2.3.1.-). Catalysed by 3-oxoacyl-[acyl-carrier protein] reductase: CVAR_1785, CVAR_1233, CVAR_2643; fatty acid synthase, bacteria type: fas.
11. (3R)-3-Hydroxyoctanoyl-[acyl-carrier protein] <=> trans-Oct-2-enoyl-[acp]. (3R)-3-Hydroxyoctanoyl-[acyl-carrier protein] <=> trans-Oct-2-enoyl-[acp] + H2O (R04537, EC 2.3.1.-). Catalysed by fatty acid synthase, bacteria type: fas.
12. trans-Oct-2-enoyl-[acp] <=> Octanoyl-[acp]. Octanoyl-[acp] + NAD+ <=> trans-Oct-2-enoyl-[acp] + NADH + H+ (R04958, EC 2.3.1.-). Catalysed by fatty acid synthase, bacteria type: fas.
13. Octanoyl-[acp] + Malonyl-[acyl-carrier protein] => 3-Oxodecanoyl-[acp]. Octanoyl-[acp] + Malonyl-[acyl-carrier protein] <=> 3-Oxodecanoyl-[acp] + CO2 + Acyl-carrier protein (R04960, EC 2.3.1.-). Catalysed by fatty acid synthase, bacteria type: fas.
14. 3-Oxodecanoyl-[acp] <=> (3R)-3-Hydroxydecanoyl-[acyl-carrier protein]. (3R)-3-Hydroxydecanoyl-[acyl-carrier protein] + NADP+ <=> 3-Oxodecanoyl-[acp] + NADPH (R04534, EC 1.1.1.100, 2.3.1.-). Catalysed by 3-oxoacyl-[acyl-carrier protein] reductase: CVAR_1785, CVAR_1233, CVAR_2643; fatty acid synthase, bacteria type: fas.
15. (3R)-3-Hydroxydecanoyl-[acyl-carrier protein] <=> trans-Dec-2-enoyl-[acp]. (3R)-3-Hydroxydecanoyl-[acyl-carrier protein] <=> trans-Dec-2-enoyl-[acp] + H2O (R04535, EC 2.3.1.-). Catalysed by fatty acid synthase, bacteria type: fas.
16. trans-Dec-2-enoyl-[acp] <=> Decanoyl-[acp]. Decanoyl-[acp] + NAD+ <=> trans-Dec-2-enoyl-[acp] + NADH + H+ (R04961, EC 2.3.1.-). Catalysed by fatty acid synthase, bacteria type: fas.
17. Decanoyl-[acp] + Malonyl-[acyl-carrier protein] => 3-Oxododecanoyl-[acp]. Decanoyl-[acp] + Malonyl-[acyl-carrier protein] <=> 3-Oxododecanoyl-[acp] + CO2 + Acyl-carrier protein (R04963, EC 2.3.1.-). Catalysed by fatty acid synthase, bacteria type: fas.
18. 3-Oxododecanoyl-[acp] <=> (3R)-3-Hydroxydodecanoyl-[acyl-carrier protein]. (3R)-3-Hydroxydodecanoyl-[acyl-carrier protein] + NADP+ <=> 3-Oxododecanoyl-[acp] + NADPH + H+ (R04964, EC 1.1.1.100, 2.3.1.-). Catalysed by 3-oxoacyl-[acyl-carrier protein] reductase: CVAR_1785, CVAR_1233, CVAR_2643; fatty acid synthase, bacteria type: fas.
19. (3R)-3-Hydroxydodecanoyl-[acyl-carrier protein] <=> trans-Dodec-2-enoyl-[acp]. (3R)-3-Hydroxydodecanoyl-[acyl-carrier protein] <=> trans-Dodec-2-enoyl-[acp] + H2O (R04965, EC 2.3.1.-). Catalysed by fatty acid synthase, bacteria type: fas.
20. trans-Dodec-2-enoyl-[acp] <=> Dodecanoyl-[acyl-carrier protein]. Dodecanoyl-[acyl-carrier protein] + NAD+ <=> trans-Dodec-2-enoyl-[acp] + NADH + H+ (R04724, EC 2.3.1.-). Catalysed by fatty acid synthase, bacteria type: fas.
21. Dodecanoyl-[acyl-carrier protein] + Malonyl-[acyl-carrier protein] => 3-Oxotetradecanoyl-[acp]. Dodecanoyl-[acyl-carrier protein] + Malonyl-[acyl-carrier protein] <=> 3-Oxotetradecanoyl-[acp] + CO2 + Acyl-carrier protein (R04726, EC 2.3.1.-). Catalysed by fatty acid synthase, bacteria type: fas.
22. 3-Oxotetradecanoyl-[acp] <=> (3R)-3-Hydroxytetradecanoyl-[acyl-carrier protein]. (3R)-3-Hydroxytetradecanoyl-[acyl-carrier protein] + NADP+ <=> 3-Oxotetradecanoyl-[acp] + NADPH + H+ (R04566, EC 1.1.1.100, 2.3.1.-). Catalysed by 3-oxoacyl-[acyl-carrier protein] reductase: CVAR_1785, CVAR_1233, CVAR_2643; fatty acid synthase, bacteria type: fas.
23. (3R)-3-Hydroxytetradecanoyl-[acyl-carrier protein] <=> trans-Tetradec-2-enoyl-[acp]. (3R)-3-Hydroxytetradecanoyl-[acyl-carrier protein] <=> trans-Tetradec-2-enoyl-[acp] + H2O (R04568, EC 2.3.1.-). Catalysed by fatty acid synthase, bacteria type: fas.
24. trans-Tetradec-2-enoyl-[acp] <=> Tetradecanoyl-[acp]. Tetradecanoyl-[acp] + NAD+ <=> trans-Tetradec-2-enoyl-[acp] + NADH + H+ (R04966, EC 2.3.1.-). Catalysed by fatty acid synthase, bacteria type: fas.
25. Tetradecanoyl-[acp] + Malonyl-[acyl-carrier protein] => 3-Oxohexadecanoyl-[acp]. Tetradecanoyl-[acp] + Malonyl-[acyl-carrier protein] <=> 3-Oxohexadecanoyl-[acp] + CO2 + Acyl-carrier protein (R04968, EC 2.3.1.-). Catalysed by fatty acid synthase, bacteria type: fas.
26. 3-Oxohexadecanoyl-[acp] <=> (3R)-3-Hydroxypalmitoyl-[acyl-carrier protein]. (3R)-3-Hydroxypalmitoyl-[acyl-carrier protein] + NADP+ <=> 3-Oxohexadecanoyl-[acp] + NADPH + H+ (R04543, EC 1.1.1.100, 2.3.1.-). Catalysed by 3-oxoacyl-[acyl-carrier protein] reductase: CVAR_1785, CVAR_1233, CVAR_2643; fatty acid synthase, bacteria type: fas.
27. (3R)-3-Hydroxypalmitoyl-[acyl-carrier protein] <=> trans-Hexadec-2-enoyl-[acp]. (3R)-3-Hydroxypalmitoyl-[acyl-carrier protein] <=> trans-Hexadec-2-enoyl-[acp] + H2O (R04544, EC 2.3.1.-). Catalysed by fatty acid synthase, bacteria type: fas.
28. trans-Hexadec-2-enoyl-[acp] <=> Hexadecanoyl-[acp]. Hexadecanoyl-[acp] + NAD+ <=> trans-Hexadec-2-enoyl-[acp] + NADH + H+ (R04969, EC 2.3.1.-). Catalysed by fatty acid synthase, bacteria type: fas.

Fatty acid biosynthesis, initiation (module M00082, partly present)
1. Acetyl-CoA <=> Malonyl-CoA. ATP + Acetyl-CoA + HCO3- <=> ADP + Orthophosphate + Malonyl-CoA (R00742, EC 6.4.1.2). Catalysed by acetyl-CoA/propionyl-CoA/long-chain acyl-CoA carboxylase, biotin carboxylase, biotin carboxyl carrier protein: accBC1 (CVAR_2208), accBC3 (CVAR_0607), accBC2 (CVAR_2518).
2. Malonyl-CoA => Malonyl-[acyl-carrier protein]. Malonyl-CoA + Acyl-carrier protein <=> CoA + Malonyl-[acyl-carrier protein] (R01626, EC 2.3.1.-). Catalysed by fatty acid synthase, bacteria type: fas.
3. From the substrate of step 1: Acetyl-CoA => Acetyl-[acyl-carrier protein]. Acetyl-CoA + Acyl-carrier protein <=> CoA + Acetyl-[acyl-carrier protein] (R01624, EC 2.3.1.-). Catalysed by fatty acid synthase, bacteria type: fas.
4. Acetyl-[acyl-carrier protein] + Malonyl-[acyl-carrier protein] => Acetoacetyl-[acp]. Reaction R04355 (fas), as in step 1 of module M00083.

Further reactions
- Hexadecanoic acid => Palmitoyl-CoA. ATP + Hexadecanoic acid + CoA <=> AMP + Palmitoyl-CoA + Diphosphate (R01280, EC 6.2.1.3). Catalysed by long-chain-fatty-acid---CoA ligase: fadD8 (CVAR_2036), fadD3 (CVAR_0227), fadD9 (CVAR_1053).
- 3-Oxoacyl-[acyl-carrier protein] <=> (3R)-3-Hydroxyacyl-[acyl-carrier protein]. (3R)-3-Hydroxyacyl-[acyl-carrier protein] + NADP+ <=> 3-Oxoacyl-[acyl-carrier protein] + NADPH + H+ (R02767, EC 1.1.1.100). Catalysed by 3-oxoacyl-[acyl-carrier protein] reductase: CVAR_1785, CVAR_1233, CVAR_2643.
- Hexadecanoyl-[acp] + Malonyl-[acyl-carrier protein] => 3-Oxostearoyl-[acp]. Hexadecanoyl-[acp] + Malonyl-[acyl-carrier protein] <=> 3-Oxostearoyl-[acp] + Acyl-carrier protein + CO2 (R07762, EC 2.3.1.-). Catalysed by fatty acid synthase, bacteria type: fas.
- 3-Oxostearoyl-[acp] <=> (3R)-3-Hydroxyoctadecanoyl-[acyl-carrier protein]. 3-Oxostearoyl-[acp] + NADPH + H+ <=> (3R)-3-Hydroxyoctadecanoyl-[acyl-carrier protein] + NADP+ (R07763, EC 1.1.1.100, 2.3.1.-). Catalysed by 3-oxoacyl-[acyl-carrier protein] reductase: CVAR_1785, CVAR_1233, CVAR_2643; fatty acid synthase, bacteria type: fas.
- (3R)-3-Hydroxyoctadecanoyl-[acyl-carrier protein] <=> (2E)-Octadecenoyl-[acp]. (3R)-3-Hydroxyoctadecanoyl-[acyl-carrier protein] <=> (2E)-Octadecenoyl-[acp] + H2O (R07764, EC 2.3.1.-). Catalysed by fatty acid synthase, bacteria type: fas.
- (2E)-Octadecenoyl-[acp] <=> Octadecanoyl-[acyl-carrier protein]. (2E)-Octadecenoyl-[acp] + NADH + H+ <=> Octadecanoyl-[acyl-carrier protein] + NAD+ (R07765, EC 2.3.1.-). Catalysed by fatty acid synthase, bacteria type: fas.
- Hexadecanoyl-[acp] => Palmitoyl-CoA. Hexadecanoyl-[acp] + CoA <=> Palmitoyl-CoA + Acyl-carrier protein (R10700, EC 2.3.1.-). Catalysed by fatty acid synthase, bacteria type: fas.
- Long-chain fatty acid => Long-chain acyl-CoA. ATP + Long-chain fatty acid + CoA <=> AMP + Diphosphate + Long-chain acyl-CoA (R00390, EC 6.2.1.3). Catalysed by long-chain-fatty-acid---CoA ligase: fadD8, fadD3, fadD9.
- Malonyl-CoA + Acetyl-CoA => Long-chain acyl-CoA. Acetyl-CoA + n Malonyl-CoA + n NADPH + n NADH + 2n H+ <=> Long-chain acyl-CoA + n CoA + n CO2 + n NADP+ + n NAD+ + n H2O (R12328, EC 2.3.1.-). Catalysed by fatty acid synthase, bacteria type: fas.

Other genes on the map
- CVAR_1083: putative acyl carrier protein [K02078]

Modules complete in this genome
- beta-Oxidation, acyl-CoA synthesis (M00086)
- Fatty acid biosynthesis, elongation (M00083)
